# Cell cycle - yeast - Melampsora larici-populina
KEGG pathway mlr04111
Organism: Melampsora larici-populina (Eukaryotes > Fungi > Basidiomycetes > Pucciniomycetes)
Projected from a reference pathway through KEGG orthologs, so not all of it need apply to this organism.
Class: Cellular Processes > Cell growth and death

Mitotic cell cycle progression is accomplished through a reproducible sequence of events, DNA replication (S phase) and mitosis (M phase) separated temporally by gaps (G1 and G2 phases). G1, S, and G2 phases are collectively known as interphase. In yeast Cdc28 is the catalytic subunit of the cyclin-dependent kinase (CDK). At G1 phase Cdc28 associates with G1-cyclins Cln1 to Cln3, while B-type cyclins Clb1 to Clb6 regulate Cdc28 during S, G2, and M phases. Cln3/Cdc28 activity is required for cells to pass through 'start', the commitment point in G1. When Cln3/Cdc28 accumulates more than a certain threshold, SBF (Swi4/Swi6) and MBF (Mbp1/Swi6) are activated, promoting transcription of Cln1, Cln2, and other genes required for S-phase progression. Cln1 and Cln2 interacting with Cdc28 promote activation of B-type cyclin associated CDK, which drives DNA replication and entry into mitosis. Specifically, Cdc28 association with Clb2 and Clb1 promotes entry into mitosis. Cells suffering from DNA damage, spindle misorientation, or spindle assembly defect do not undergo the metaphase-anaphase transition for chromosome segregation and fail to exit from mitosis. The spindle assembly checkpoint activates Mad2, which in turn prevents chromosome segregation by inhibiting degradation of the securin Pds1. Moreover, Pds1 is phosphorylated and stabilized in response to DNA damage in a Chk1-dependent manner. The spindle checkpoint is also involved in the Cdc14 release from the nucleolus. Cdc14 dephosphorylates Swi5, Sic1, and Cdh1, leading to inhibition of Cdc28 and degradation of cyclin required for mitotic exit.

## Interactions and regulation (reference wiring, genes placed by orthology)
  Key: -> activation, -| inhibition, => induced expression, =| repressed expression, --- binding, -+- dissociation, ..> indirect effect, -/- lost interaction, ... state change.
  the complex of MELLADRAFT_101079 [BUB1]/MELLADRAFT_76257 [BUB1] + MELLADRAFT_32755 [BUB3] -> MELLADRAFT_48555 [CDC20] (phosphorylation)
  the complex of MELLADRAFT_29299 [MAD2]/MELLADRAFT_38705 [MAD2] + MELLADRAFT_48555 [CDC20] -> the complex of MELLADRAFT_29299 [MAD2]/MELLADRAFT_38705 [MAD2] + MELLADRAFT_48555 [CDC20] + MELLADRAFT_32755 [BUB3]
  the complex of MELLADRAFT_29299 [MAD2]/MELLADRAFT_38705 [MAD2] + MELLADRAFT_48555 [CDC20] + MELLADRAFT_32755 [BUB3] -| the complex of MELLADRAFT_91152 [APC1] group (MELLADRAFT_91152 [APC1], MELLADRAFT_94841 [APC2], MELLADRAFT_95091 [APC2], MELLADRAFT_32578 [APC3], MELLADRAFT_84205 [APC6], MELLADRAFT_88139 [APC6], MELLADRAFT_48050 [APC8], MELLADRAFT_29060 [APC10], MELLADRAFT_36777 [APC11]) + MELLADRAFT_48555 [CDC20]
  the complex of MELLADRAFT_91152 [APC1] group + MELLADRAFT_48555 [CDC20] -| MELLADRAFT_102099 [CDH1] (ubiquitination)
  MELLADRAFT_32755 [BUB3] -> the complex of MELLADRAFT_29299 [MAD2]/MELLADRAFT_38705 [MAD2] + MELLADRAFT_48555 [CDC20] + MELLADRAFT_32755 [BUB3]
  MELLADRAFT_45103 [CDC28] ..> the complex of MELLADRAFT_71281 [PHO85] + MELLADRAFT_115361 [PCL1]
  MELLADRAFT_54654 [CKS1] --- MELLADRAFT_45103 [CDC28]
  MELLADRAFT_39435 [BUB2]/MELLADRAFT_45808 [BUB2] -| MELLADRAFT_49666 [TEM1]
  MELLADRAFT_101443 [PHO81] -| MELLADRAFT_71281 [PHO85]
  MELLADRAFT_101443 [PHO81] is linked to Orthophosphate (relation type not given)
  MELLADRAFT_115700 [CDC45] --- MELLADRAFT_74054 [MCM5] group (MELLADRAFT_74054 [MCM5], MELLADRAFT_95211 [MCM7], MELLADRAFT_48743 [MCM4], MELLADRAFT_76084 [MCM2], MELLADRAFT_34519 [MCM3], MELLADRAFT_115157 [MCM6], MELLADRAFT_42573 [MCM6], MELLADRAFT_86241 [MCM6])
  the complex of MELLADRAFT_103324 [DBF4] + MELLADRAFT_40147 [CDC7] -> MELLADRAFT_74054 [MCM5] group (phosphorylation)
  MELLADRAFT_25792 [ORC1] group (MELLADRAFT_25792 [ORC1], MELLADRAFT_117373 [ORC2], MELLADRAFT_117765 [ORC3], MELLADRAFT_86485 [ORC4], MELLADRAFT_89744 [ORC5]) --- MELLADRAFT_74054 [MCM5] group
  the complex of MELLADRAFT_91152 [APC1] group + MELLADRAFT_102099 [CDH1] -| MELLADRAFT_43088 [CLB2]/MELLADRAFT_43462 [CLB2] (ubiquitination)
  the complex of MELLADRAFT_72994 [DBF2] + MELLADRAFT_71545 [MOB1]/MELLADRAFT_76118 [MOB1] -> MELLADRAFT_36193 [CDC14] (phosphorylation)
  MELLADRAFT_36193 [CDC14] -> MELLADRAFT_102099 [CDH1] (dephosphorylation)

## Genes
  MELLADRAFT_45103: hypothetical protein [K04563; EC 2.7.11.22]
  MELLADRAFT_50812: hypothetical protein [K06647]
  MELLADRAFT_25792: hypothetical protein [K02603]
  MELLADRAFT_117373: hypothetical protein [K02604]
  MELLADRAFT_117765: hypothetical protein [K02605]
  MELLADRAFT_86485: hypothetical protein [K02606]
  MELLADRAFT_89744: hypothetical protein [K02607]
  MELLADRAFT_76084: hypothetical protein [K02540; EC 5.6.2.3]
  MELLADRAFT_34519: hypothetical protein [K02541; EC 5.6.2.3]
  MELLADRAFT_48743: hypothetical protein [K02212; EC 5.6.2.3]
  MELLADRAFT_74054: hypothetical protein [K02209; EC 5.6.2.3]
  MELLADRAFT_115157: hypothetical protein [K02542; EC 5.6.2.3]
  MELLADRAFT_42573: hypothetical protein [K02542; EC 5.6.2.3]
  MELLADRAFT_86241: hypothetical protein [K02542; EC 5.6.2.3]
  MELLADRAFT_95211: hypothetical protein [K02210; EC 5.6.2.3]
  MELLADRAFT_40147: hypothetical protein [K02214; EC 2.7.11.1]
  MELLADRAFT_103324: hypothetical protein [K02309]
  MELLADRAFT_115700: hypothetical protein [K06628]
  MELLADRAFT_41634: hypothetical protein [K04371; EC 2.7.11.24]
  MELLADRAFT_73553: hypothetical protein [K04371; EC 2.7.11.24]
  MELLADRAFT_91152: hypothetical protein [K03348]
  MELLADRAFT_94841: hypothetical protein [K03349]
  MELLADRAFT_95091: hypothetical protein [K03349]
  MELLADRAFT_32578: hypothetical protein [K03350]
  MELLADRAFT_84205: hypothetical protein [K03353]
  MELLADRAFT_88139: hypothetical protein [K03353]
  MELLADRAFT_48050: hypothetical protein [K03355]
  MELLADRAFT_29060: hypothetical protein [K03357]
  MELLADRAFT_36777: hypothetical protein [K03358]
  MELLADRAFT_48555: hypothetical protein [K03363]
  MELLADRAFT_91262: hypothetical protein [K03094]
  MELLADRAFT_45123: hypothetical protein [K03347]
  MELLADRAFT_106109: hypothetical protein [K03868; EC 2.3.2.32]
  MELLADRAFT_118015: hypothetical protein [K03360]
  MELLADRAFT_23709: hypothetical protein [K03361]
  MELLADRAFT_50952: hypothetical protein [K03361]
  MELLADRAFT_115361: hypothetical protein [K06656]
  MELLADRAFT_71281: hypothetical protein [K06655; EC 2.7.11.22]
  MELLADRAFT_101443: hypothetical protein [K06653]
  MELLADRAFT_48283: hypothetical protein [K08866; EC 2.7.12.1]
  MELLADRAFT_29299: hypothetical protein [K02537]
  MELLADRAFT_38705: hypothetical protein [K02537]
  MELLADRAFT_101079: hypothetical protein [K02178; EC 2.7.11.1]
  MELLADRAFT_76257: hypothetical protein [K02178; EC 2.7.11.1]
  MELLADRAFT_32755: hypothetical protein [K02180]
  MELLADRAFT_103364: hypothetical protein [K02307]
  MELLADRAFT_102390: hypothetical protein [K02216; EC 2.7.11.1]
  MELLADRAFT_32843: hypothetical protein [K04354]
  MELLADRAFT_71938: hypothetical protein [K04382; EC 3.1.3.16]
  MELLADRAFT_79246: hypothetical protein [K03456]
  MELLADRAFT_39435: hypothetical protein [K02179]
  MELLADRAFT_45808: hypothetical protein [K02179]
  MELLADRAFT_49666: hypothetical protein [K06682]
  MELLADRAFT_72994: hypothetical protein [K06684; EC 2.7.11.-]
  MELLADRAFT_71545: hypothetical protein [K06685]
  MELLADRAFT_76118: hypothetical protein [K06685]
  MELLADRAFT_36193: hypothetical protein [K06639; EC 3.1.3.16, 3.1.3.48]
  MELLADRAFT_102099: hypothetical protein [K03364]
  MELLADRAFT_43088: hypothetical protein [K23469]
  MELLADRAFT_43462: hypothetical protein [K23469]
  MELLADRAFT_54654: hypothetical protein [K02219]
  MELLADRAFT_51043: hypothetical protein [K10259]
  MELLADRAFT_51129: hypothetical protein [K18669; EC 2.7.12.1]
  MELLADRAFT_116545: hypothetical protein [K02516; EC 2.1.1.320]
  MELLADRAFT_93839: hypothetical protein [K06662]
  MELLADRAFT_106638: hypothetical protein [K02831; EC 2.7.11.-]
  MELLADRAFT_47604: hypothetical protein [K09173]
  MELLADRAFT_38960: hypothetical protein [K06665]
  MELLADRAFT_115030: hypothetical protein [K06666]
  MELLADRAFT_84477: hypothetical protein [K06636]
  MELLADRAFT_94547: hypothetical protein [K06670]
  MELLADRAFT_118268: hypothetical protein [K06672]
  MELLADRAFT_74124: hypothetical protein [K06674]
  MELLADRAFT_62786: hypothetical protein [K06676]
  MELLADRAFT_109127: hypothetical protein [K06677]
  MELLADRAFT_115038: hypothetical protein [K06677]
  MELLADRAFT_115273: hypothetical protein [K06678]
